Organism: Aegilops tauschii
Source: MapMan bin assignment (PLAZA 5.0)

Genes assigned to this bin (1):
- AET5Gv20761800

MapMan bin: Cell cycle organisation > DNA replication > initiation > CDC45-recruitment factor (MCM10)
Identifier: 13.2.2.3
Parent bin: Cell cycle organisation > DNA replication > initiation
